Protein export - Methylomarinum roseum
KEGG pathway mech03060
Organism: Methylomarinum roseum (Prokaryotes > Bacteria > other Gammaproteobacteria > Methylomarinum)
Genes are placed on KEGG's reference pathway by orthology. The organism may not use every step.
Class: Genetic Information Processing > Folding, sorting and degradation

Genes
- secY (Q9L42_001510): (GenBank) preprotein translocase subunit SecY [K03076]
- secE (Q9L42_001675): (GenBank) preprotein translocase subunit SecE [K03073]
- secG (Q9L42_017320): (GenBank) preprotein translocase subunit SecG [K03075]
- secD (Q9L42_020055): (GenBank) protein translocase subunit SecD [K03072]
- secF (Q9L42_020050): (GenBank) protein translocase subunit SecF [K03074]
- yajC (Q9L42_020060): (GenBank) preprotein translocase subunit YajC [K03210]
- yidC (Q9L42_003430): (GenBank) membrane protein insertase YidC [K03217]
- secA (Q9L42_000445): (GenBank) preprotein translocase subunit SecA [K03070; EC 7.4.2.8]
- Q9L42_018360: hypothetical protein [K03070; EC 7.4.2.8]
- secB (Q9L42_006430): (GenBank) protein-export chaperone SecB [K03071]
- ffh (Q9L42_000670): (GenBank) signal recognition particle protein [K03106; EC 3.6.5.4]
- ffs (Q9L42_011390): (GenBank) signal recognition particle sRNA small type [K01983]
- ftsY (Q9L42_010410): (GenBank) signal recognition particle-docking protein FtsY [K03110]
- Q9L42_004825: Sec-independent protein translocase subunit TatA [K03116]
- tatB (Q9L42_004830): (GenBank) Sec-independent protein translocase protein TatB [K03117]
- tatC (Q9L42_004835): (GenBank) twin-arginine translocase subunit TatC [K03118]
- lepB (Q9L42_016560): (GenBank) signal peptidase I [K03100; EC 3.4.21.89]
- lspA (Q9L42_004080): (GenBank) signal peptidase II [K03101; EC 3.4.23.36]
